Organism: Tripterygium wilfordii
Source: MapMan bin assignment (PLAZA 5.0)

Genes assigned to this bin (3):
- TWI23G0928
- TWI39G0578
- TWI18G1273

MapMan bin: Vesicle trafficking > post-Golgi trafficking > target membrane fusion > membrane fusion complexes > non-SNARE-type phytolongin
Identifier: 22.3.5.1.6
Parent bin: Vesicle trafficking > post-Golgi trafficking > target membrane fusion > membrane fusion complexes
